Organism: Spirosoma pollinicola. Proteins placed by automatic annotation (unreviewed entries).

Sub-pathway: L-tryptophan from chorismate
Step 2 of 5: anthranilate phosphoribosyltransferase (EC 2.4.2.18). Genes: trpD (CWM47_29670, A0A2K8Z730)
  N-(5-phospho-beta-D-ribosyl)anthranilate + diphosphate = 5-phospho-alpha-D-ribose 1-diphosphate + anthranilate [RHEA:11768]
Step 3 of 5: phosphoribosylanthranilate isomerase (EC 5.3.1.24). Genes: CWM47_01505 (A0A2K8YSP5), trpF (CWM47_12395, A0A2K8YY51), trpF (CWM47_29660, A0A2K8Z6X9)
  N-(5-phospho-beta-D-ribosyl)anthranilate = 1-(2-carboxyphenylamino)-1-deoxy-D-ribulose 5-phosphate [RHEA:21540]
Step 4 of 5: indole-3-glycerol-phosphate synthase (EC 4.1.1.48). Genes: trpC (CWM47_29665, A0A2K8Z6X4)
  1-(2-carboxyphenylamino)-1-deoxy-D-ribulose 5-phosphate + H(+) = (1S,2R)-1-C-(indol-3-yl)glycerol 3-phosphate + CO2 + H2O [RHEA:23476]
Step 5 of 5: tryptophan synthase (EC 4.2.1.20). Genes: trpB (CWM47_29655, A0A2K8Z701), trpA (CWM47_29650, A0A2K8Z731), trpB (CWM47_35460, A0A2K8Z9X6), trpA (CWM47_35455, A0A2K8Z9Z2)
  (1S,2R)-1-C-(indol-3-yl)glycerol 3-phosphate + L-serine = D-glyceraldehyde 3-phosphate + L-tryptophan + H2O [RHEA:10532]

Pathway: L-tryptophan biosynthesis (amino-acid biosynthesis) in Spirosoma pollinicola.
